Pathway: beta-Alanine metabolism - Aquiluna borgnonia
KEGG pathway aqg00410
Organism: Aquiluna borgnonia (Prokaryotes > Bacteria > Actinomycetota > Aquiluna)
The steps and any description are KEGG's general ones. This genome's genes are matched to them by orthology.
Class: Metabolism > Metabolism of other amino acids

Reactions
- Propanoyl-CoA <=> Propenoyl-CoA. Propanoyl-CoA + Oxygen <=> Propenoyl-CoA + Hydrogen peroxide (R12356, EC 1.3.3.6). Catalysed by acyl-CoA oxidase: HRU87_00130.
- 3-Oxopropanoate => Acetyl-CoA. 3-Oxopropanoate + CoA + NAD+ <=> Acetyl-CoA + CO2 + NADH + H+ (R00705, EC 1.2.1.18, 1.2.1.27). Catalysed by malonate-semialdehyde dehydrogenase (acetylating) / methylmalonate-semialdehyde dehydrogenase: HRU87_05825.
- 3-Oxopropanoate => Acetyl-CoA. 3-Oxopropanoate + CoA + NADP+ <=> Acetyl-CoA + CO2 + NADPH + H+ (R00706, EC 1.2.1.18). Catalysed by malonate-semialdehyde dehydrogenase (acetylating) / methylmalonate-semialdehyde dehydrogenase: HRU87_05825.
- beta-Alanine <=> 3-Oxopropanoate. beta-Alanine + 2-Oxoglutarate <=> 3-Oxopropanoate + L-Glutamate (R00908, EC 2.6.1.19). Catalysed by 4-aminobutyrate aminotransferase / (S)-3-amino-2-methylpropionate transaminase / 5-aminovalerate transaminase: gabT (HRU87_04715).
- beta-Alanine => Pantothenate. ATP + (R)-Pantoate + beta-Alanine <=> AMP + Diphosphate + Pantothenate (R02473, EC 6.3.2.1). Catalysed by pantoate--beta-alanine ligase: HRU87_06460.
